Organism: Paenibacillus lycopersici. Proteins placed by automatic annotation (unreviewed entries).

Member: glycerol-3-phosphate dehydrogenase [NAD(P)(+)] (EC 1.1.1.94); glycerol-3-phosphate dehydrogenase (NAD(+)) (EC 1.1.1.8). Genes: gpsA (GXP70_11640, A0A6C0FYG6)
  sn-glycerol 3-phosphate + NAD(+) = dihydroxyacetone phosphate + NADH + H(+) [RHEA:11092]
  sn-glycerol 3-phosphate + NADP(+) = dihydroxyacetone phosphate + NADPH + H(+) [RHEA:11096]
Member: heptaprenylglyceryl phosphate synthase (EC 2.5.1.n9). Genes: pcrB (GXP70_27885, A0A6C0G8U1)
  sn-glycerol 1-phosphate + all-trans-heptaprenyl diphosphate = 3-heptaprenyl-sn-glycero-1-phosphate + diphosphate [RHEA:33495]

Pathway: glycerophospholipid metabolism (membrane lipid metabolism) in Paenibacillus lycopersici.
